Propanoate degradation in Aquitalea aquatica

Class: Organic acid metabolism. Proteins placed by automatic annotation (unreviewed entries).

Member: aconitate hydratase (EC 4.2.1.3); 2-methylisocitrate dehydratase (EC 4.2.1.99). Genes: acnB (H2Z84_13590, A0A838Y1W1)
  citrate = D-threo-isocitrate [RHEA:10336]
  (2S,3R)-3-hydroxybutane-1,2,3-tricarboxylate = 2-methyl-cis-aconitate + H2O [RHEA:17941]
Member: methylisocitrate lyase (EC 4.1.3.30). Genes: prpB (H2Z84_01475, A0A838XXC1)
  (2S,3R)-3-hydroxybutane-1,2,3-tricarboxylate = pyruvate + succinate [RHEA:16809]
